Ascorbate and aldarate metabolism - Mesomycoplasma hyopneumoniae 232
KEGG pathway mhy00053
Organism: Mesomycoplasma hyopneumoniae 232 (Prokaryotes > Bacteria > Mycoplasmatota > Mesomycoplasma)
Projected from a reference pathway through KEGG orthologs, so not all of it need apply to this organism.
Class: Metabolism > Carbohydrate metabolism

Ascorbate degradation, ascorbate => D-xylulose-5P (module M00550, partly present)
1. Ascorbate => L-Ascorbate 6-phosphate. Protein N(pi)-phospho-L-histidine + Ascorbate <=> Protein histidine + L-Ascorbate 6-phosphate (R07671, EC 2.7.1.194). Catalysed by ascorbate PTS system EIIA or EIIAB component: sgaA (mhp386), mhp573; ascorbate PTS system EIIB component: sgaB (mhp387), mhp572; ascorbate PTS system EIIC component: sgaT (mhp388), sgaT (mhp571).
2. L-Ascorbate 6-phosphate => 3-Dehydro-L-gulonate 6-phosphate. Reaction R07677. No gene is listed for this step.
3. 3-Dehydro-L-gulonate 6-phosphate => L-Xylulose 5-phosphate. 3-Dehydro-L-gulonate 6-phosphate + H+ <=> L-Xylulose 5-phosphate + CO2 (R07125, EC 4.1.1.85). Catalysed by 3-dehydro-L-gulonate-6-phosphate decarboxylase: sgaH (mhp441).
4. L-Xylulose 5-phosphate => L-Ribulose 5-phosphate. L-Ribulose 5-phosphate <=> L-Xylulose 5-phosphate (R03244, EC 5.1.3.22). Catalysed by L-ribulose-5-phosphate 3-epimerase: sgaU (mhp440).
5. L-Ribulose 5-phosphate <=> D-Xylulose 5-phosphate (R05850, EC 5.1.3.4). Catalysed by L-ribulose-5-phosphate 4-epimerase: araD (mhp439).
